Glyoxylate and dicarboxylate metabolism - Pseudogemmatithrix spongiicola
KEGG pathway pspc00630
Organism: Pseudogemmatithrix spongiicola (Prokaryotes > Bacteria > Gemmatimonadota > Pseudogemmatithrix)
Derived from the reference map by orthology, which does not show that the pathway is active here.
Only part of this genome's gene assignments is listed here.
Class: Metabolism > Carbohydrate metabolism

[Reactions]
- Acetyl-CoA => Acetoacetyl-CoA. 2 Acetyl-CoA <=> CoA + Acetoacetyl-CoA (R00238, EC 2.3.1.9). Catalysed by acetyl-CoA C-acetyltransferase: Strain318_001089.
- (2S)-Ethylmalonyl-CoA <=> (2R)-Ethylmalonyl-CoA (R09979, EC 5.1.99.1). Catalysed by methylmalonyl-CoA/ethylmalonyl-CoA epimerase: mce (Strain318_001046).
- (S)-Methylmalonyl-CoA => (R)-Methylmalonyl-CoA. (R)-Methylmalonyl-CoA <=> (S)-Methylmalonyl-CoA (R02765, EC 5.1.99.1). Catalysed by methylmalonyl-CoA/ethylmalonyl-CoA epimerase: mce.
- D-Ribulose 1,5-bisphosphate => 2-Phosphoglycolate + 3-Phospho-D-glycerate. D-Ribulose 1,5-bisphosphate + Oxygen <=> 3-Phospho-D-glycerate + 2-Phosphoglycolate (R03140, EC 4.1.1.39). Catalysed by ribulose-bisphosphate carboxylase large chain: Strain318_002699.
- Glycine => Ammonia. Glycine + Tetrahydrofolate + NAD+ <=> 5,10-Methylenetetrahydrofolate + Ammonia + CO2 + NADH + H+ (R01221, EC 1.4.1.27). Catalysed by glycine cleavage system P protein (glycine dehydrogenase): gcvP (Strain318_000547); dihydrolipoyl dehydrogenase: lpdA (Strain318_000252), lpdA (Strain318_000528); glycine cleavage system T protein (aminomethyltransferase): gcvT (Strain318_002329); glycine cleavage system H protein: gcvH (Strain318_000548).
- Citrate <=> cis-Aconitate. Citrate <=> cis-Aconitate + H2O (R01325, EC 4.2.1.3). Catalysed by aconitate hydratase A / 2-methylisocitrate dehydratase: acnA (Strain318_002428).
- cis-Aconitate <=> Isocitrate. Isocitrate <=> cis-Aconitate + H2O (R01900, EC 4.2.1.3). Catalysed by aconitate hydratase A / 2-methylisocitrate dehydratase: acnA.
- (S)-Malate <=> Oxaloacetate. (S)-Malate + NAD+ <=> Oxaloacetate + NADH + H+ (R00342, EC 1.1.1.37). Catalysed by malate dehydrogenase: mdh (Strain318_001521).
- Formate <=> CO2. Formate + NAD+ <=> H+ + CO2 + NADH (R00519, EC 1.17.1.9). Catalysed by formate dehydrogenase major subunit: fdhF (Strain318_000457).
- L-Glutamate => L-Glutamine. ATP + L-Glutamate + Ammonia <=> ADP + Orthophosphate + L-Glutamine (R00253, EC 6.3.1.2). Catalysed by glutamine synthetase: glnA (Strain318_000091), Strain318_000100.
- D-Glycerate => 2-Phospho-D-glycerate. D-Glycerate + ATP <=> 2-Phospho-D-glycerate + ADP (R08572, EC 2.7.1.165). Catalysed by glycerate 2-kinase: Strain318_002432.
- Acetate => Acetyl-CoA. ATP + Acetate + CoA <=> AMP + Diphosphate + Acetyl-CoA (R00235, EC 6.2.1.1). Catalysed by acetyl-CoA synthetase: acs (Strain318_002405).

[Modules complete in this genome]
- Glycine cleavage system (M00621)
